Sterol Biosynthesis in Actinomyces vaccimaxillae DSM 15804
Subsystem of EMBL GEMs Actinomyces vaccimaxillae DSM 15804, a genome-scale metabolic model of Actinomyces vaccimaxillae DSM 15804. It holds 6 reactions and 3 genes.
The model file names no subsystems; reactions are grouped by the subsystem or pathway that their identifiers have in BiGG, VMH, KEGG or MetaCyc, so a group may be only a fragment of its pathway.

1. Mevalonate kinase  atp, EC 2.7.1.36
   ATP + R Mevalonate → ADP + H+ + R 5 Phosphomevalonate  (cytosol)
   Genes: WP_022867870.1

2. Phosphomevalonate kinase, EC 2.7.4.2
   ATP + R 5 Phosphomevalonate → ADP + R 5 Diphosphomevalonate  (cytosol)
   Genes: WP_022867872.1

3. Diphosphomevalonate decarboxylase, EC 4.1.1.33
   ATP + R 5 Diphosphomevalonate → ADP + CO2 + Isopentenyl diphosphate + Phosphate  (cytosol)
   Genes: WP_022867871.1

4. Mevalonate kinase  ctp, EC 2.7.1.36
   CTP + R Mevalonate → CDP + H+ + R 5 Phosphomevalonate  (cytosol)
   Genes: WP_022867870.1

5. Mevalonate kinase  gtp, EC 2.7.1.36
   GTP + R Mevalonate → GDP + H+ + R 5 Phosphomevalonate  (cytosol)
   Genes: WP_022867870.1

6. Mevalonate kinase  utp, EC 2.7.1.36
   UTP + R Mevalonate → H+ + UDP + R 5 Phosphomevalonate  (cytosol)
   Genes: WP_022867870.1

Genes: WP_022867871.1, WP_022867870.1, WP_022867872.1